A KEGG organism pathway
Organism: Photobacterium damselae subsp. damselae (Prokaryotes > Bacteria > other Gammaproteobacteria > Photobacterium)
Genes are placed on KEGG's reference pathway by orthology. The organism may not use every step.

## Reactions
* L-Tyrosine <=> 3-(4-Hydroxyphenyl)pyruvate. L-Tyrosine + 2-Oxoglutarate <=> 3-(4-Hydroxyphenyl)pyruvate + L-Glutamate (R00734, EC 2.6.1.1, 2.6.1.57, 2.6.1.9). Catalysed by aspartate aminotransferase: CAY62_16590; histidinol-phosphate aminotransferase: CAY62_04335; aromatic-amino-acid transaminase: CAY62_05270.
* Prephenate => 3-(4-Hydroxyphenyl)pyruvate. Prephenate + NAD+ <=> 3-(4-Hydroxyphenyl)pyruvate + CO2 + NADH + H+ (R01728, EC 1.3.1.12). Catalysed by chorismate mutase / prephenate dehydrogenase: tyrA (CAY62_11385).

## Compounds on the reference map, across all species
L-Tyrosine; L-Proline; Prephenate; 3-(4-Hydroxyphenyl)pyruvate; Coumermycin A1; Novobiocin; Clorobiocin; 3-Dimethylallyl-4-hydroxyphenylpyruvate; 3-Dimethylallyl-4-hydroxymandelic acid; 3-Dimethylallyl-4-hydroxybenzoate; 3-Dimethylallyl-4-hydroxybenzaldehyde; 3-Dimethylallyl-beta-hydroxy-L-tyrosyl-[pcp]; L-Tyrosyl-[pcp]; beta-Hydroxy-L-tyrosyl-[pcp]; beta-Keto-L-tyrosyl-[pcp]; 2-Hydroxy-beta-keto-L-tyrosyl-[pcp]; 3-Amino-4,7-dihydroxycoumarin; 3-Amino-4,7-dihydroxy-8-chlorocoumarin; L-Prolyl-[pcp]; Chlorobiocic acid; Novclobiocin 105; Novclobiocin 104; Novobiocic acid; Demethyldecarbamoylnovobiocin; Decarbamoylnovobiocin; 3-Methylpyrrole-2,4-dicarboxylic acid; Coumermic acid; Coumermycin D; dTDP-5-dimethyl-L-lyxose; Pyrrole-2-carbonyl-[pcp]; 8-Demethylnovobiocic acid; 5-[[(4,7-Dihydroxy-2-oxo-2H-1-benzopyran-3-yl)amino]carbonyl]-4-methyl-1H-pyrrole-3-carboxylate

Name of this pathway: Novobiocin biosynthesis - Photobacterium damselae subsp. damselae
KEGG pathway pds00401
Class: Metabolism > Biosynthesis of other secondary metabolites

## Drugs
* Coumermycin (USAN)

## Related pathways
* Arginine and proline metabolism; Phenylalanine, tyrosine and tryptophan biosynthesis; Polyketide sugar unit biosynthesis
